Pathway: Pentose phosphate pathway - Mycosarcoma maydis
KEGG pathway uma00030
Organism: Mycosarcoma maydis (Eukaryotes > Fungi > Basidiomycetes > Ustilaginomycetes)
The steps and any description are KEGG's general ones. This genome's genes are matched to them by orthology.
Class: Metabolism > Carbohydrate metabolism

The pentose phosphate pathway is a process of glucose turnover that produces NADPH as reducing equivalents and pentoses as essential parts of nucleotides. There are two different phases in the pathway. One is irreversible oxidative phase in which glucose-6P is converted to ribulose-5P by oxidative decarboxylation, and NADPH is generated. The other is reversible non-oxidative phase in which phosphorylated sugars are interconverted to generate xylulose-5P, ribulose-5P, and ribose-5P. Phosphoribosyl pyrophosphate (PRPP) formed from ribose-5P is an activated compound used in the biosynthesis of histidine and purine/pyrimidine nucleotides. This pathway map also shows the Entner-Doudoroff pathway where 6-P-gluconate is dehydrated and then cleaved into pyruvate and glyceraldehyde-3P.

## Pentose phosphate pathway (Pentose phosphate cycle) (module M00004, complete in this genome)
(1) beta-D-Glucose 6-phosphate => D-Glucono-1,5-lactone 6-phosphate. beta-D-Glucose 6-phosphate + NADP+ <=> D-Glucono-1,5-lactone 6-phosphate + NADPH + H+ (R02736, EC 1.1.1.363, 1.1.1.49). Catalysed by glucose-6-phosphate 1-dehydrogenase: UMAG_04930. Alternatively: beta-D-Glucose 6-phosphate + NAD+ <=> D-Glucono-1,5-lactone 6-phosphate + NADH + H+ (R10907, EC 1.1.1.363). Catalysed by glucose-6-phosphate 1-dehydrogenase: UMAG_04930.
(2) D-Glucono-1,5-lactone 6-phosphate => 6-Phospho-D-gluconate. D-Glucono-1,5-lactone 6-phosphate + H2O <=> 6-Phospho-D-gluconate (R02035, EC 3.1.1.31). Catalysed by 6-phosphogluconolactonase: UMAG_03811.
(3) 6-Phospho-D-gluconate => D-Ribulose 5-phosphate. 6-Phospho-D-gluconate + NADP+ <=> D-Ribulose 5-phosphate + CO2 + NADPH + H+ (R01528, EC 1.1.1.44). Catalysed by 6-phosphogluconate dehydrogenase: UMAG_02577. Alternatively: 6-Phospho-D-gluconate + NAD+ <=> D-Ribulose 5-phosphate + CO2 + NADH + H+ (R10221, EC 1.1.1.343). Catalysed by 6-phosphogluconate dehydrogenase: UMAG_02577.
(4) D-Ribulose 5-phosphate <=> D-Xylulose 5-phosphate (R01529, EC 5.1.3.1). Catalysed by ribulose-phosphate 3-epimerase: UMAG_04797.
(5) From the product of step 3: D-Ribulose 5-phosphate <=> D-Ribose 5-phosphate. D-Ribose 5-phosphate <=> D-Ribulose 5-phosphate (R01056, EC 5.3.1.6). Catalysed by ribose 5-phosphate isomerase A: UMAG_04159; ribose 5-phosphate isomerase B: UMAG_03103.
(6) D-Ribose 5-phosphate + D-Xylulose 5-phosphate <=> Sedoheptulose 7-phosphate + D-Glyceraldehyde 3-phosphate. Sedoheptulose 7-phosphate + D-Glyceraldehyde 3-phosphate <=> D-Ribose 5-phosphate + D-Xylulose 5-phosphate (R01641, EC 2.2.1.1). Catalysed by transketolase: UMAG_04967.
(7) Sedoheptulose 7-phosphate + D-Glyceraldehyde 3-phosphate <=> D-Erythrose 4-phosphate + D-Fructose 6-phosphate (R08575, EC 2.2.1.2). Catalysed by transaldolase: UMAG_00038, UMAG_04138, UMAG_06453.
(8) D-Erythrose 4-phosphate + D-Xylulose 5-phosphate <=> D-Fructose 6-phosphate + D-Glyceraldehyde 3-phosphate. D-Fructose 6-phosphate + D-Glyceraldehyde 3-phosphate <=> D-Erythrose 4-phosphate + D-Xylulose 5-phosphate (R01067, EC 2.2.1.1). Catalysed by transketolase: UMAG_04967.
(9) D-Fructose 6-phosphate <=> alpha-D-Glucose 6-phosphate. alpha-D-Glucose 6-phosphate <=> D-Fructose 6-phosphate (R13199, EC 5.3.1.9). Catalysed by glucose-6-phosphate isomerase: UMAG_15008.
(10) alpha-D-Glucose 6-phosphate <=> beta-D-Glucose 6-phosphate (R02739, EC 5.3.1.9). Catalysed by glucose-6-phosphate isomerase: UMAG_15008.

## Formaldehyde assimilation, ribulose monophosphate pathway (module M00345, partly present)
(1) D-Ribulose 5-phosphate + Formaldehyde <=> D-arabino-Hex-3-ulose 6-phosphate. Reaction R05338. No gene is listed for this step.
(2) D-arabino-Hex-3-ulose 6-phosphate <=> D-Fructose 6-phosphate. Reaction R05339. No gene is listed for this step.
(3) D-Fructose 6-phosphate => D-Fructose 1,6-bisphosphate. ATP + D-Fructose 6-phosphate <=> ADP + D-Fructose 1,6-bisphosphate (R00756, EC 2.7.1.11). Catalysed by 6-phosphofructokinase 1: UMAG_02512.
(4) D-Fructose 1,6-bisphosphate <=> D-Glyceraldehyde 3-phosphate. D-Fructose 1,6-bisphosphate <=> Glycerone phosphate + D-Glyceraldehyde 3-phosphate (R01068, EC 4.1.2.13). Catalysed by fructose-bisphosphate aldolase, class II: UMAG_00674.

## Further reactions
* D-Ribose 5-phosphate <=> 5-Phospho-alpha-D-ribose 1-diphosphate. ATP + D-Ribose 5-phosphate <=> AMP + 5-Phospho-alpha-D-ribose 1-diphosphate (R01049, EC 2.7.6.1). Catalysed by ribose-phosphate pyrophosphokinase: UMAG_03306, UMAG_06080.
* D-Xylulose 5-phosphate => D-Glyceraldehyde 3-phosphate. D-Xylulose 5-phosphate + Orthophosphate <=> Acetyl phosphate + D-Glyceraldehyde 3-phosphate + H2O (R01621, EC 4.1.2.9). Catalysed by xylulose-5-phosphate/fructose-6-phosphate phosphoketolase: UMAG_03414.
* D-Fructose 1,6-bisphosphate => D-Fructose 6-phosphate. D-Fructose 1,6-bisphosphate + H2O <=> D-Fructose 6-phosphate + Orthophosphate (R00762, EC 3.1.3.11). Catalysed by fructose-1,6-bisphosphatase I: UMAG_02703.
* alpha-D-Glucose 6-phosphate <=> beta-D-Fructose 6-phosphate (R02740, EC 5.3.1.9). Catalysed by glucose-6-phosphate isomerase: UMAG_15008.
* D-Gluconic acid => 6-Phospho-D-gluconate. ATP + D-Gluconic acid <=> ADP + 6-Phospho-D-gluconate (R01737, EC 2.7.1.12). Catalysed by gluconokinase: UMAG_03971.
* D-Glucono-1,5-lactone => D-Gluconic acid. D-Glucono-1,5-lactone + H2O <=> D-Gluconic acid (R01519, EC 3.1.1.17). Catalysed by gluconolactonase: UMAG_05603.
* D-Ribose <=> D-Ribose 5-phosphate. ATP + D-Ribose <=> ADP + D-Ribose 5-phosphate (R01051, EC 2.7.1.15). Catalysed by ribokinase: UMAG_04561.
* alpha-D-Ribose 1-phosphate <=> D-Ribose 5-phosphate (R01057, EC 5.4.2.2). Catalysed by phosphoglucomutase: UMAG_00486.
* 2-Deoxy-D-ribose 5-phosphate <=> D-Glyceraldehyde 3-phosphate. 2-Deoxy-D-ribose 5-phosphate <=> D-Glyceraldehyde 3-phosphate + Acetaldehyde (R01066, EC 4.1.2.4). Catalysed by deoxyribose-phosphate aldolase: UMAG_01198.
* Deoxyribose <=> 2-Deoxy-D-ribose 5-phosphate. 2-Deoxy-D-ribose 5-phosphate + ADP <=> Deoxyribose + ATP (R02750, EC 2.7.1.15). Catalysed by ribokinase: UMAG_04561.

## Compounds on the reference map, across all species
Pyruvate; D-Glucose; D-Fructose 6-phosphate; D-Ribose 5-phosphate; D-Glyceraldehyde 3-phosphate; 5-Phospho-alpha-D-ribose 1-diphosphate; D-Ribose; 3-Phospho-D-glycerate; D-Glucono-1,5-lactone; D-Ribulose 5-phosphate; 2-Dehydro-3-deoxy-D-gluconate; beta-D-Glucose; D-Xylulose 5-phosphate; D-Gluconic acid; D-Glycerate; D-Erythrose 4-phosphate; 6-Phospho-D-gluconate; D-Fructose 1,6-bisphosphate; D-Glyceraldehyde; alpha-D-Ribose 1-phosphate; 2-Phospho-D-glycerate; alpha-D-Glucose 6-phosphate; 2-Deoxy-D-ribose 1-phosphate; 2-Deoxy-D-ribose 5-phosphate; D-Ribose 1,5-bisphosphate; beta-D-Glucose 6-phosphate; D-Ribulose 1,5-bisphosphate; 6-Phospho-2-dehydro-D-gluconate; D-Glucono-1,5-lactone 6-phosphate; Deoxyribose; Sedoheptulose; 2-Amino-2-deoxy-D-gluconate; 2-Dehydro-3-deoxy-6-phospho-D-gluconate; Sedoheptulose 7-phosphate; D-arabino-Hex-3-ulose 6-phosphate; 2-Keto-D-gluconic acid; D-Glucosaminate-6-phosphate

## Modules complete in this genome
* Pentose phosphate pathway (Pentose phosphate cycle) (M00004)
* PRPP biosynthesis, ribose-5P => PRPP (M00005)
* Pentose phosphate pathway, oxidative phase, glucose-6P => ribulose-5P (M00006)
* Pentose phosphate pathway, non-oxidative phase, fructose-6P => ribose-5P (M00007)

## Related pathways
* Glycolysis / Gluconeogenesis; Pentose and glucuronate interconversions; Galactose metabolism; Purine metabolism; Pyrimidine metabolism; Histidine metabolism; Glyoxylate and dicarboxylate metabolism; Vitamin B6 metabolism
